Organism: Homo sapiens

Components:
1. DVL1 (Segment polarity protein dishevelled homolog DVL-1, UniProt O14640)
2. ZNF74 (Zinc finger protein 74, UniProt Q16587)
3. RNF187 (E3 ubiquitin-protein ligase RNF187, UniProt Q5TA31)
4. IKZF4 (Zinc finger protein Eos, UniProt Q9H2S9)

hu.MAP: huMAP3_12354.1
Evidence: machine learning method evidence used in automatic assertion (ECO:0008004)

Complex: Predicted complex DVL1-IKZF4-RNF187-ZNF74
Complex Portal accession: CPX-24373